Lipoprotein biosynthesis (diacylglyceryl transfer) in Psychrobacillus vulpis

Class: Protein modification. Proteins placed by automatic annotation (unreviewed entries).

Member: phosphatidylglycerol--prolipoprotein diacylglyceryl transferase (EC 2.5.1.145). Genes: lgt (FG384_09965, A0A544TR92)
  L-cysteinyl-[prolipoprotein] + a 1,2-diacyl-sn-glycero-3-phospho-(1'-sn-glycerol) = an S-1,2-diacyl-sn-glyceryl-L-cysteinyl-[prolipoprotein] + sn-glycerol 1-phosphate + H(+) [RHEA:56712]
